transport > misc;transport > p- and v-ATPases;RNA > regulation of transcription > bZIP transcription factor family
Chlamydomonas reinhardtii, MapMan bin assignment (MapMan 3, JGI v5.5)

Parent bin: transport > misc;transport > p- and v-ATPases;RNA > regulation of transcription

Genes assigned to this bin (4):
CHLRE_07g316992v5, CHLRE_12g536000v5, CHLRE_12g536050v5, CHLRE_16g656500v5
